# Protein biosynthesis > translation elongation > eEF2 mRNA-translocation factor activity > regulatory eEF2 diphthamide-modification > diphthine methyl ester synthase (DPH5)

Organism: Anthoceros agrestis
Source: MapMan bin assignment (PLAZA 5.0)

Genes assigned to this bin (2):
- AagrBONN_evm.TU.Sc2ySwM_117.1420
- AagrBONN_evm.TU.Sc2ySwM_368.2751

Identifier: 17.5.2.2.5
Parent bin: Protein biosynthesis > translation elongation > eEF2 mRNA-translocation factor activity > regulatory eEF2 diphthamide-modification
